Gap-filling DNA repair synthesis and ligation in TC-NER

Organism: Danio rerio
Source: Reactome R-DRE-6782210

Inferred computationally, by protein orthology, from the curated human pathway; names of forms and residue numbers follow that pathway's proteins.

PMID: 26131740, 19279666, 20227374, 22127868

Parent pathway: Transcription-Coupled Nucleotide Excision Repair (TC-NER)

Steps in order:

1. Repair DNA synthesis of ~27-30 bases long patch by POLD, POLE or POLK in TC-NER
Equation: TC-NER post-incision complex:incised DNA without lesion:trimmed nascent mRNA:PCNA:(PCNA:POLD,POLE),(MonoUb:K164-PCNA:POLK):RPA:RFC + dNTP → TC-NER post-incision complex:SSB-dsDNA:trimmed nascent mRNA: (PCNA:POLD,POLE), (MonoUb:K164-PCNA:POLK):RPA:RFC + PPi
Location: nucleoplasm
Catalysed by: TC-NER post-incision complex:incised DNA without lesion:trimmed nascent mRNA:PCNA:(PCNA:POLD,POLE),(MonoUb:K164-PCNA:POLK):RPA:RFC, DNA-directed DNA polymerase activity (active unit: POLD,POLE) (EC 2.7.7.7)
Where:
  TC-NER post-incision complex:incised DNA without lesion:trimmed nascent mRNA:PCNA:(PCNA:POLD,POLE),(MonoUb:K164-PCNA:POLK):RPA:RFC = complex of UVSSA:USP7, Ghost homologue of ERCC6, incised DNA without lesion:trimmed nascent mRNA, (PCNA:POLD,POLE), (MonoUb:K164-PCNA:POLK):RPA:RFC, ERCC8:DDB1:CUL4:RBX1, TFIIH, Ubiquitinated RNA Polymerase II holoenzyme complex (hyperphosphorylated), TCEA1, XAB2 complex
  UVSSA:USP7 = complex of Ghost homologue of USP7, UVSSA
  (PCNA:POLD,POLE), (MonoUb:K164-PCNA:POLK):RPA:RFC = complex of RPA heterotrimer, (PCNA:POLD,POLE),(MonoUb:K164-PCNA:POLK), RFC Heteropentamer
  RPA heterotrimer = complex of RPA2, RPA3, RPA1
  (PCNA:POLD,POLE),(MonoUb:K164-PCNA:POLK) = any of PCNA:POLD,POLE, MonoUb:K164-PCNA homotrimer:POLK
  PCNA:POLD,POLE = complex of POLD,POLE, PCNA homotrimer
  POLD,POLE = any of DNA Polymerase delta tetramer, DNA polymerase epsilon
  DNA Polymerase delta tetramer = complex of POLD1, POLD4, POLD2, Ghost homologue of POLD3
  DNA polymerase epsilon = complex of POLE3, POLE4, POLE2, POLE
  PCNA homotrimer = complex of 3 PCNA
  MonoUb:K164-PCNA homotrimer:POLK = complex of POLK, MonoUb:K164-PCNA homotrimer
  MonoUb:K164-PCNA homotrimer = complex of 2 PCNA, MonoUb:K164-PCNA
  MonoUb:K164-PCNA = complex of Ubiquitin, MonoUb-K164-PCNA
  Ubiquitin = any of RPS27A(1-76), ubc(1-76), UBB(1-76) (uba52), UBB(77-152) (uba52), UBB(153-228) (uba52), ubb(1-76)
  MonoUb-K164-PCNA: with ubiquitinylated lysine at 164
  RFC Heteropentamer = complex of RFC4, RFC1, RFC3, Ghost homologue of RFC2, RFC5
  ERCC8:DDB1:CUL4:RBX1 = complex of CUL4, DDB1, ERCC8, RBX1
  CUL4 = any of CUL4A, CUL4B
  TFIIH = complex of GTF2H5, GTF2H3, GTF2H1, ERCC3, GTF2H2, CAK, ERCC2, GTF2H4
  CAK = complex of Ghost homologue of CCNH, CDK7, MNAT1
  Ubiquitinated RNA Polymerase II holoenzyme complex (hyperphosphorylated) = complex of POLR2F, POLR2I, POLR2C, polr2eb, Ghost homologue of POLR2D, POLR2H, Ubiquitin, POLR2J, phospho-polr2a {O-phospho-L-serine at 1843, O-phospho-L-serine at 1847, ubiquitinylated lysine, O-phospho-L-serine at 1850, O-phospho-L-serine at 1857, O-phospho-L-serine at 1861, O-phospho-L-serine at 1864, O-phospho-L-serine at 1868, O-phospho-L-serine at 1871, O-phospho-L-serine at 1875, O-phospho-L-serine at 1878, O-phospho-L-serine at 1882, O-phospho-L-serine at 1889, O-phospho-L-serine at 1892, O-phospho-L-serine at 1896, O-phospho-L-serine at 1899, O-phospho-L-serine at 1906, O-phospho-L-serine at 1910, O-phospho-L-serine at 1913, O-phospho-L-serine at 1917, O-phospho-L-serine at 1920, O-phospho-L-serine at 1924, O-phospho-L-serine at 1927, O-phospho-L-serine at 1931, O-phospho-L-serine at 1934}, POLR2B, POLR2G, POLR2L, POLR2K
  XAB2 complex = complex of Ghost homologue of ZNF830, PPIE, AQR, PRPF19, XAB2, ISY1
  dNTP = 2'-deoxyribonucleoside triphosphate
  TC-NER post-incision complex:SSB-dsDNA:trimmed nascent mRNA: (PCNA:POLD,POLE), (MonoUb:K164-PCNA:POLK):RPA:RFC = complex of SSB-dsDNA:trimmed nascent mRNA, UVSSA:USP7, Ghost homologue of ERCC6, (PCNA:POLD,POLE), (MonoUb:K164-PCNA:POLK):RPA:RFC, ERCC8:DDB1:CUL4:RBX1, TFIIH, Ubiquitinated RNA Polymerase II holoenzyme complex (hyperphosphorylated), TCEA1, XAB2 complex
PMID: 19279666, 20227374, 21282463, 9875289
Follows, from another pathway: 3' incision by ERCC5 (XPG) in TC-NER (in Dual incision in TC-NER)
Followed by: step 2

2. Ligation of newly synthesized repair patch to incised DNA in TC-NER
Equation: TC-NER post-incision complex:SSB-dsDNA:trimmed nascent mRNA: (PCNA:POLD,POLE), (MonoUb:K164-PCNA:POLK):RPA:RFC → TC-NER post-incision complex:dsDNA with transcription bubble + (PCNA:POLD,POLE), (MonoUb:K164-PCNA:POLK):RPA:RFC
Location: nucleoplasm
Catalysed by: LIG1,LIG3:XRCC1, DNA ligase activity (EC 6.5.1)
Where:
  TC-NER post-incision complex:dsDNA with transcription bubble = complex of UVSSA:USP7, dsDNA with transcription bubble, Ghost homologue of ERCC6, ERCC8:DDB1:CUL4:RBX1, TFIIH, Ubiquitinated RNA Polymerase II holoenzyme complex (hyperphosphorylated), TCEA1, XAB2 complex
  LIG1,LIG3:XRCC1 = any of LIG1, LIG3:XRCC1
  LIG3:XRCC1 = complex of LIG3, XRCC1
PMID: 26131740, 22127868

Genes (55): A0A0N4SUD2, A0A8M3BEN4, E7F6Y7, aqr, cdk7, cul4a, cul4b, ddb1, ercc2, ercc3, ercc8, gtf2h1, gtf2h2, gtf2h3, gtf2h4, gtf2h5, isy1, lig1, lig3, pcna, pold1, pold2, pold4, pole, pole2, pole3, pole4, polr2a, polr2b, polr2c, polr2eb, polr2f, polr2g, polr2h, polr2i, polr2j, polr2k, polr2l, ppie, prpf19, rbx1, rfc1, rfc3, rfc4, rfc5, rpa1, rpa2, rpa3, rps27a, tcea1, uba52, ubc, uvssa, xab2, xrcc1